Organism: Arabidopsis thaliana

Inferred computationally, by protein orthology, from the curated rice pathway; names of forms and residue numbers follow that pathway's proteins.

Steps in order:

(1) alpha,alpha-trehalase
Inputs: H2O + alpha,alpha'-trehalose
Outputs: 2 beta-D-glucose
Compartment: cytosol
Catalysed by: TRE1, alpha,alpha-trehalase activity (EC 3.2.1.28)
Where:
  beta-D-glucose = D-glucopyranose
Followed by: step 2

(2) Glucokinase
Inputs: beta-D-glucose + ATP
Outputs: beta-D-glucose-6-phosphate + ADP + H+
Compartment: cytosol
Catalysed by: glucokinase, glucokinase activity (EC 2.7.1.2)
Where:
  glucokinase = any of Homologues of hexokinase 3 (LOC_OS01G71320), HXK3
  Homologues of hexokinase 3 (LOC_OS01G71320) = any of HKL1, ATHXK4

Members (4): ATHXK4, HKL1, HXK3, TRE1

These steps make up the pathway: Trehalose degradation II
Plant Reactome R-ATH-1119601; GO: trehalose catabolic process (GO:0005993)

Part of: Carbohydrate metabolism